Complex: Predicted complex ATG2B-HDAC11-SCYL3-WDR45
Organism: Homo sapiens
Complex Portal accession: CPX-22649

Components:
SCYL3 (Protein-associating with the carboxyl-terminal domain of ezrin, UniProt Q8IZE3)
ATG2B (Autophagy-related protein 2 homolog B, UniProt Q96BY7)
HDAC11 (Histone deacetylase 11, UniProt Q96DB2)
WDR45 (WD repeat domain phosphoinositide-interacting protein 4, UniProt Q9Y484)

hu.MAP: huMAP3_11231.1
Evidence: machine learning method evidence used in automatic assertion (ECO:0008004)